MapMan bin: Multi-process regulation > Rop-GTPase regulatory system > ROP GTPase effector activities > GTPase effector (RIP)
Species: Ananas comosus
Database: MapMan bin assignment (PLAZA 5.0)
Identifier: 27.4.5.1
Parent bin: Multi-process regulation > Rop-GTPase regulatory system > ROP GTPase effector activities

Genes assigned to this bin (3):
- Aco011024
- Aco021366
- LOC109728072 (interactor of constitutive active ROPs 2, chloroplastic-like)
